One subsystem of EMBL GEMs Rhodococcus fascians A44A A44a, a genome-scale metabolic model of Rhodococcus fascians A44A A44a: 5 reactions and 8 genes.
The model file names no subsystems; reactions are grouped by the subsystem or pathway that their identifiers have in BiGG, VMH, KEGG or MetaCyc, so a group may be only a fragment of its pathway.

1. Glutamine synthetase, EC 6.3.1.2
   ATP + L-Glutamate + Ammonium → ADP + L-Glutamine + H+ + Phosphate  (cytosol)
   Genes: WP_037184710.1

2. Glutaminase, EC 6.3.5.5
   L-Glutamine + H2O → L-Glutamate + Ammonium  (cytosol)
   Genes: WP_019665100.1 or WP_020110173.1 or WP_037181777.1

3. Glutamate Decarboxylase, EC 4.1.1.15
   L-Glutamate + H+ → 4-Aminobutanoate + CO2  (cytosol)
   Genes: WP_019665082.1

4. Glutamate dehydrogenase  NAD, EC 1.4.1.4
   L-Glutamate + H2O + NAD+ → 2-Oxoglutarate + H+ + NADH + Ammonium  (cytosol)
   Genes: WP_037180927.1

5. Glutamate synthase (NADPH), EC 1.4.1.13
   2-Oxoglutarate + L-Glutamine + H+ + NADPH → 2 L-Glutamate + NADP+  (cytosol)
   Genes: WP_019665027.1 and WP_037183488.1

Genes: WP_037184710.1, WP_019665082.1, WP_037180927.1, WP_019665100.1, WP_020110173.1, WP_037181777.1, WP_019665027.1, WP_037183488.1

Subsystem: Glutamate metabolism